MapMan bin: Coenzyme metabolism > tetrahydrofolate metabolism > tetrahydrofolate (THF) interconversions > 10-formyl-THF synthetase
Species: Ananas comosus
Database: MapMan bin assignment (PLAZA 5.0)
Identifier: 7.5.7.1
Parent bin: Coenzyme metabolism > tetrahydrofolate metabolism > tetrahydrofolate (THF) interconversions

Genes assigned to this bin (1):
- Aco002625
